One subsystem of EMBL GEMs Paenibacillus algorifonticola XJ259, a genome-scale metabolic model of Paenibacillus algorifonticola XJ259: 3 reactions and 2 genes.
The model file names no subsystems; reactions are grouped by the subsystem or pathway that their identifiers have in BiGG, VMH, KEGG or MetaCyc, so a group may be only a fragment of its pathway.

- Acetyl-CoA + H2O + 2,3,4,5-Tetrahydrodipicolinate → Coenzyme A + N-Acetyl-L-2-amino-6-oxopimelate in the cytosol. L-2,3,4,5-tetrahydrodipicolinate N2-acetyltransferase (EC 2.3.1.89), encoded by WP_046229707.1.
- L-Glutamate + N-Acetyl-L-2-amino-6-oxopimelate ⇌ 2-Oxoglutarate + N6-Acetyl-LL-2,6-diaminoheptanedioate in the cytosol. E N-acetyl-L,L-diaminopimelate aminotransferase (EC 2.6.1.-), encoded by WP_046233018.1.
- H2O + N6-Acetyl-LL-2,6-diaminoheptanedioate ⇌ LL-2,6-Diaminoheptanedioate + Acetate in the cytosol. N-acetyl-L,L-diaminopimelate deacetylase (EC 3.5.1.47), no gene assigned.

Subsystem: Lysine biosynthesis